Pathway: beta-Lactam resistance - Mycobacterium lacus
KEGG pathway mlj01501
Organism: Mycobacterium lacus (Prokaryotes > Bacteria > Actinomycetota > Mycobacterium)
Genes are placed on KEGG's reference pathway by orthology. The organism may not use every step.
Only part of this genome's gene assignments is listed here.
Class: Human Diseases > Drug resistance: antimicrobial

Interactions and regulation (reference wiring, genes placed by orthology):
blaC inhibits beta-Lactam antibiotics.
beta-Lactam antibiotics inhibits pbpB.
beta-Lactam antibiotics indirectly activates dppA group (dppA, dppB, dppC, dppD).
beta-Lactam antibiotics activates blaR.
blaR inhibits blaI.
blaI represses expression of blaC.
dppA group indirectly activates MLAC_39490 [nagZ].
MLAC_39490 [nagZ] indirectly inhibits blaI.

Genes:
MLAC_39490: glycosyl hydrolase [K01207; EC 3.2.1.52]
blaI (MLAC_17860): BlaI family transcriptional regulator, penicillinase repressor [K02171]
blaR (MLAC_17850): bla regulator protein blaR1 [K02172]
pbpB (MLAC_21720): penicillin-binding protein B [K03587; EC 3.4.16.4]
dppD (MLAC_46380): peptide ABC transporter ATP-binding protein [K10823, K15583]
dppA (MLAC_46350): ABC transporter substrate-binding protein [K15580]
dppB (MLAC_46360): peptide ABC transporter [K15581]
dppC (MLAC_46370): peptide ABC transporter permease [K15582]
blaC (MLAC_20530): beta-lactamase [K17836; EC 3.5.2.6]

Modules complete in this genome:
beta-Lactam resistance, Bla system (M00627)
